Reactions with no subsystem in Paeniclostridium sordellii UMC4404
Subsystem of AGORA2 Paeniclostridium sordellii UMC4404, a genome-scale metabolic model of Paeniclostridium sordellii UMC4404, version 2.01. It holds 1 reaction.

- 0.0030965 10-Formyltetrahydrofolate + 0.0030965 2-Demethylmenaquinone 8 + 0.0030965 5-Methyltetrahydrofolate + 0.0030965 acyl carrier protein + 0.025011 Peptidoglycan polymer (n subunits) + 0.0030965 Adenosylcobalamin + 0.42793 L-alanine + 0.0030965 S-Adenosyl-L-methionine + 0.2467 L-arginine + 0.20083 L-asparagine + 0.20083 L-aspartate + 40.1102 ATP + 0.0030965 calcium(2+) + 0.0030965 Chloride + 0.010648 cardiolipin (tetraoctadecanoyl, n-C18:0) + 0.010648 cardiolipin (14-methyl-hexadecanoyl, anteiso-C17) + 0.010648 cardiolipin (15-methyl-hexadecanoyl, iso-C17) + 0.0030965 CoA + 0.0030965 Co2+ + 0.084104 CTP + 0.0030965 Cu2+ + 0.076147 L-cysteine + 0.023294 dATP + 0.0087545 dCTP + 0.0087545 dGTP + DNA replication + 0.023294 dTTP + 0.0030965 FAD + 0.0030965 Fe2+ + 0.0030965 Fe3+ + 0.21909 L-glutamine + 0.21909 L-glutamate + 0.50987 Glycine + 0.001806 glycerol teichoic acid (n=45), linked, unsubstituted + 0.001806 glycerol teichoic acid (n=45), linked, D-ala substituted + 0.001806 glycerol teichoic acid (n=45), linked, glucose substituted + 0.0030965 Reduced glutathione + 0.13541 GTP + 35.5403 H2O + 0.079264 L-histidine + 0.2418 L-isoleucine + 0.0030965 potassium + 0.37539 L-leucine + 0.28544 L-lysine + 0.1278 L-methionine + 0.0030965 magnesium + 0.0030965 Mn2+ + 0.0030965 Menaquinone 8 + 0.0030965 NAD+ + 0.0030965 NADP+ + 0.010648 phosphatidylethanolamine (dioctadecanoyl, n-C18:0) + 0.010648 Phosphatidylethanolamine (14-methyl-hexadecanoyl, anteiso-C17) + 0.010648 Phosphatidylethanolamine (15-methyl-hexadecanoyl, iso-C17) + 0.010648 Phosphatidylglycerol (dioctadecanoyl, n-C18:0) + 0.010648 Phosphatidylglycerol (14-methyl-hexadecanoyl, anteiso-C17) + 0.010648 Phosphatidylglycerol (15-methyl-hexadecanoyl, iso-C17) + 0.15452 L-phenylalanine + 0.0030965 Protoheme + 0.18435 L-proline + Protein biosynthesis + 0.0030965 Putrescine + 0.0030965 Pyridoxal 5-phosphate + 0.0030965 Ubiquinone-8 + 0.0030965 Riboflavin + RNA transcription + 0.17946 L-serine + 0.0030965 Siroheme + 0.0030965 sulfate + 0.0030965 Spermidine + 0.001885 minor teichoic acid (acetylgalactosamine glucose phosphate, n=30) + 0.0030965 5,6,7,8-Tetrahydrofolate + 0.0030965 Thiamine diphosphate + 0.21107 L-threonine + 0.047202 L-tryptophan + 0.12068 L-tyrosine + 0.025011 Undecaprenyl diphosphate + 0.090832 UTP + 0.35223 L-valine + 0.0030965 Zinc → 0.025011 Peptidoglycan polymer (n-1 subunits) + 40 ADP + 0.0030965 apoprotein + Produced biomass + 0.0030965 Cobinamide + 0.0030965 5,6-Dimethylbenzimidazole + 40 H+ + 39.9969 phosphate + 0.48462 Diphosphate in the cytoplasm. bio1, no gene assigned.